CTP biosynthesis via de novo pathway in Anopheles melas

Class: Pyrimidine metabolism. Proteins placed by automatic annotation (unreviewed entries).

Sub-pathway: CTP from UDP
Step 2 of 2: CTP synthase (glutamine hydrolyzing) (EC 6.3.4.2). Genes: AMEC018152 (A0A182UCZ8)
  UTP + L-glutamine + ATP + H2O = CTP + L-glutamate + ADP + phosphate + 2 H(+) [RHEA:26426]
